Tricarboxylic acid cycle in Paracoccus sphaerophysae

Class: Carbohydrate metabolism. Proteins placed by automatic annotation (unreviewed entries).

Sub-pathway: isocitrate from oxaloacetate
Step 1 of 2: citrate synthase (unknown stereospecificity) (EC 2.3.3.16); citrate (Si)-synthase (EC 2.3.3.1). Genes: gltA (IC63_09205, A0A099FAE2)
  oxaloacetate + acetyl-CoA + H2O = citrate + CoA + H(+) [RHEA:16845]
Step 2 of 2: aconitate hydratase (EC 4.2.1.3); 2-methylisocitrate dehydratase (EC 4.2.1.99). Genes: IC63_11850 (A0A099F3C5)
  citrate = D-threo-isocitrate [RHEA:10336]
  (2S,3R)-3-hydroxybutane-1,2,3-tricarboxylate = 2-methyl-cis-aconitate + H2O [RHEA:17941]

Sub-pathway: succinate from succinyl-CoA (ligase route)
Step 1 of 1: succinate--CoA ligase (ADP-forming) (EC 6.2.1.5); succinate--CoA ligase (GDP-forming) (EC 6.2.1.4). Genes: sucD (IC63_16425, A0A099ETC5)
  succinate + ATP + CoA = succinyl-CoA + ADP + phosphate [RHEA:17661]
  GTP + succinate + CoA = succinyl-CoA + GDP + phosphate [RHEA:22120]
Step 1 of 1: succinate--CoA ligase (ADP-forming) (EC 6.2.1.5); succinate--CoA ligase (GDP-forming) (EC 6.2.1.4); malate--CoA ligase (EC 6.2.1.9). Genes: sucC (IC63_16415, A0A099EUT8)
  succinate + ATP + CoA = succinyl-CoA + ADP + phosphate [RHEA:17661]
  GTP + succinate + CoA = succinyl-CoA + GDP + phosphate [RHEA:22120]
  (S)-malate + ATP + CoA = (S)-malyl-CoA + ADP + phosphate [RHEA:26193]

Sub-pathway: fumarate from succinate (eukaryal route)
Step 1 of 1: succinate dehydrogenase (EC 1.3.5.1). Genes: IC63_11705 (A0A099F386), IC63_11725 (A0A099F3M7)
  a quinone + succinate = fumarate + a quinol [RHEA:40523]

Sub-pathway: (S)-malate from fumarate
Step 1 of 1: fumarate hydratase (EC 4.2.1.2). Genes: fumC (IC63_02175, A0A099FGT0)
  (S)-malate = fumarate + H2O [RHEA:12460]
